Organism: Glycine max
Source: MapMan bin assignment (MapMan store resource 533)

Genes assigned to this bin (2):
- glyma.18g154300
- LOC100820559 (methyltransferase-like protein 17, mitochondrial)

MapMan bin: Protein biosynthesis > organelle machinery > mitochondrial ribosome biogenesis > small ribosomal subunit proteome > component mS22
Identifier: 17.6.1.3.20
Parent bin: Protein biosynthesis > organelle machinery > mitochondrial ribosome biogenesis > small ribosomal subunit proteome
